adenine and adenosine salvage II

Organism: Anacardium occidentale
Source: CashewCyc enzyme list, placed on PMN pathways by enzyme name (computationally predicted pathway/genome database)

Identifier: PWY-6605
Synonyms: adenosine nucleosides salvage II
Pathway class: Adenine and Adenosine Salvage
Linked pathways: adenosine -> adenosine nucleotides degradation II
Evidence in the reference record: experimental

Summary (from the reference record of this pathway):
Adenosine nucleotides can be synthesized de novo. In that route AMP (AMP) is synthesized via inosine-5'-phosphate (IMP) and adenylo-succinate, which is converted to AMP by the action of adenylosuccinate lyase (see adenosine nucleotides de novo biosynthesis). Note that the free base adenine or the ribonucleoside adenosine are not produced via the de novo pathway. Many organisms can also recycle adenosine nucleotides by a combination of degradation and salvage pathways. The degradation pathways are responsible for the conversion of the nucleotides to the nucleoside (adenosine) and free base form (adenine), and further degradation to compounds that can be catabolized to basic building blocks (for example, see adenosine nucleotides degradation II). The pathway described here is found in both prokaryotic and eukaryotic organisms. In it the purine nucleoside is first hydrolyzed to ribose and an adenine base by nucleoside hydrolases. The bases are then converted to the mononucleotide form AMP by adenine-guanine phosphoribosyltransferase, which utilizes 5-phospho-α-D-ribose 1-diphosphate. The pathway has been described in both prokaryotes [PMID 4328693, 11027694] and green plants [PMID 861230, 12010467]. Other routes from adenosine to AMP are described in adenine and adenosine salvage I and adenine and adenosine salvage VI.

Steps:
1. H2O + adenosine => D-ribofuranose + adenine (EC 3.2.2.7; ADENOSINE-NUCLEOSIDASE-RXN)
   enzyme: adenosine nucleosidase, encoded by Anaoc.0672s0007, Anaoc.0008s0567, Anaoc.0756s0011, Anaoc.0004s0069, Anaoc.0004s0070
2. adenine + 5-phospho-α-D-ribose 1-diphosphate => AMP + diphosphate (EC 2.4.2.7; ADENPRIBOSYLTRAN-RXN)
   enzyme: adenine phosphoribosyltransferase, encoded by Anaoc.0007s0856, Anaoc.0009s0583, Anaoc.0012s0654, Anaoc.0004s1524, Anaoc.0019s0022, Anaoc.1195s0006, Anaoc.0013s0044, Anaoc.0004s1296

Genes (13): Anaoc.0672s0007, Anaoc.0008s0567, Anaoc.0756s0011, Anaoc.0004s0069, Anaoc.0004s0070, Anaoc.0007s0856, Anaoc.0009s0583, Anaoc.0012s0654, Anaoc.0004s1524, Anaoc.0019s0022, Anaoc.1195s0006, Anaoc.0013s0044, Anaoc.0004s1296
